Jasmonic acid biosynthesis

Organism: Arabidopsis thaliana
Source: Plant Reactome R-ATH-1119332; GO: jasmonic acid biosynthetic process (GO:0009695)

Inferred computationally, by protein orthology, from the curated rice pathway; names of forms and residue numbers follow that pathway's proteins.

Parent pathway: Hormone signaling, transport, and metabolism

Steps, following the curated links (steps without a link are placed after those that make their inputs):

Reaction 1: a phosphatidylcholine+H2O->a 1-acyl-2-lyso-glycerophosphocholine+linolenate
Inputs: PC + H2O
Outputs: 1-acylglycerophosphocholine + ALA
Location: cytosol
Catalyst: PLA2-ALPHA, A2-type glycerophospholipase activity (EC 3.1.1.4)
Where:
  PC = 1,2-diacyl-sn-glycero-3-phosphocholine
  ALA = alpha-linolenic acid
Followed by: step 2

Reaction 2: O2+linolenate->13-HPOT
Inputs: ALA + O2
Outputs: 13-HPOT
Location: cytosol
Catalyst: Linoleate 13S-lipoxygenase., linoleate 13S-lipoxygenase activity (EC 1.13.11.12)
Where:
  13-HPOT = (9Z,11E,13S,15Z)-13-hydroperoxyoctadeca-9,11,15-trienoic acid
  Linoleate 13S-lipoxygenase. = any of Homologues of lipoxygenase protein (LOC_OS03G08220.1), LOX2
  Homologues of lipoxygenase protein (LOC_OS03G08220.1) = any of LOX4, LOX3

Reaction 3: 12-oxophytodienoate reductase
Inputs: NADPH + 12-oxo-cis-10,15-phytodienoate + H+
Outputs: NADP+ + 3-oxo-2-(cis-2'-pentenyl)-cyclopentane-1-octanoate
Location: cytosol
Catalyst: OPR3, 12-oxophytodienoate reductase activity (EC 1.3.1.42)
Where:
  12-oxo-cis-10,15-phytodienoate = (15Z)-12-oxophyto-10,15-dienoic acid
  3-oxo-2-(cis-2'-pentenyl)-cyclopentane-1-octanoate = 8-[(1R,2R)-3-oxo-2-{(Z)-pent-2-en-1-yl}cyclopentyl]octanoic acid

Genes (5): LOX2, LOX3, LOX4, OPR3, PLA2-ALPHA